A KEGG organism pathway
Organism: Ensifer aridi (Prokaryotes > Bacteria > Alphaproteobacteria > Ensifer)
The steps and any description are KEGG's general ones. This genome's genes are matched to them by orthology.
Only part of this genome's gene assignments is listed here.

## Reaction sequence 1
1) Uracil <=> 5,6-Dihydrouracil. 5,6-Dihydrouracil + NAD+ <=> Uracil + NADH + H+ (R00977, EC 1.3.1.1). Catalysed by dihydropyrimidine dehydrogenase (NAD+) subunit PreA: preA (ACEP9W_00440).
2) 5,6-Dihydrouracil => 3-Ureidopropionate. 5,6-Dihydrouracil + H2O <=> 3-Ureidopropionate (R02269, EC 3.5.2.2). Catalysed by dihydropyrimidinase: hydA (ACEP9W_00410), hydA (ACEP9W_29040).
3) 3-Ureidopropionate => beta-Alanine. 3-Ureidopropionate + H2O <=> beta-Alanine + CO2 + Ammonia (R00905, EC 3.5.1.6). Catalysed by beta-ureidopropionase / N-carbamoyl-L-amino-acid hydrolase: ACEP9W_29075.
4) New starting compound: Thymine => (R)-5,6-Dihydrothymine. (R)-5,6-Dihydrothymine + NAD+ <=> Thymine + NADH + H+ (R11026, EC 1.3.1.1). Catalysed by dihydropyrimidine dehydrogenase (NAD+) subunit PreA: preA.
5) (R)-5,6-Dihydrothymine => (R)-3-Ureidoisobutyrate. (R)-5,6-Dihydrothymine + H2O <=> (R)-3-Ureidoisobutyrate (R03055, EC 3.5.2.2). Catalysed by dihydropyrimidinase: hydA.
6) (R)-3-Ureidoisobutyrate => (R)-3-Amino-2-methylpropanoate. (R)-3-Ureidoisobutyrate + H2O <=> (R)-3-Amino-2-methylpropanoate + CO2 + Ammonia (R04666, EC 3.5.1.6). Catalysed by beta-ureidopropionase / N-carbamoyl-L-amino-acid hydrolase: ACEP9W_29075.

## Reaction sequence 2 (genes listed for only part of it)
1) Pantothenate => D-4'-Phosphopantothenate. ATP + Pantothenate <=> ADP + D-4'-Phosphopantothenate (R03018, EC 2.7.1.33). Catalysed by type I pantothenate kinase: coaA (ACEP9W_13920).
2) D-4'-Phosphopantothenate => (R)-4'-Phosphopantothenoyl-L-cysteine. Reaction R04230 or R04231.
3) (R)-4'-Phosphopantothenoyl-L-cysteine => Pantetheine 4'-phosphate. Reaction R03269.
4) Pantetheine 4'-phosphate <=> Dephospho-CoA. ATP + Pantetheine 4'-phosphate <=> Diphosphate + Dephospho-CoA (R03035, EC 2.7.7.3). Catalysed by pantetheine-phosphate adenylyltransferase: coaD (ACEP9W_05340).
5) Dephospho-CoA => CoA. ATP + Dephospho-CoA <=> ADP + CoA (R00130, EC 2.7.1.24). Catalysed by dephospho-CoA kinase: coaE (ACEP9W_14135).

## Further reactions
- L-Aspartate => beta-Alanine. L-Aspartate <=> beta-Alanine + CO2 (R00489, EC 4.1.1.11). Catalysed by aspartate 1-decarboxylase: panD (ACEP9W_30305).
- (R)-Pantoate + beta-Alanine => Pantothenate. ATP + (R)-Pantoate + beta-Alanine <=> AMP + Diphosphate + Pantothenate (R02473, EC 6.3.2.1). Catalysed by pantoate--beta-alanine ligase: panC (ACEP9W_02520).
- 3-Aminopropanal => beta-Alanine. 3-Aminopropanal + NAD+ + H2O <=> beta-Alanine + NADH + H+ (R00904, EC 1.2.1.3). Catalysed by aldehyde dehydrogenase (NAD+): ACEP9W_18000.
- Pantetheine 4'-phosphate <=> Dephospho-CoA. Dephospho-CoA + H2O <=> Pantetheine 4'-phosphate + AMP (R03036, EC 3.6.1.9). Catalysed by nucleoside triphosphate diphosphatase: mazG (ACEP9W_06510).
- CoA + Apo-[acyl-carrier protein] => Acyl-carrier protein + Adenosine 3',5'-bisphosphate. CoA + Apo-[acyl-carrier protein] <=> Adenosine 3',5'-bisphosphate + Acyl-carrier protein (R01625, EC 2.7.8.7). Catalysed by holo-[acyl-carrier protein] synthase: acpS (ACEP9W_08590).
- Pyruvate => (S)-2-Acetolactate. (S)-2-Acetolactate + CO2 <=> 2 Pyruvate (R00226, EC 2.2.1.6). Catalysed by acetolactate synthase I/II/III large subunit: ACEP9W_19345; acetolactate synthase I/III small subunit: ilvN (ACEP9W_02780).
- (S)-2-Acetolactate => (R)-2,3-Dihydroxy-3-methylbutanoate. (R)-2,3-Dihydroxy-3-methylbutanoate + NADP+ <=> (S)-2-Acetolactate + NADPH + H+ (R04439, EC 1.1.1.86). Catalysed by ketol-acid reductoisomerase: ilvC (ACEP9W_02995).
- (R)-2,3-Dihydroxy-3-methylbutanoate => 3-Methyl-2-oxobutanoic acid. (R)-2,3-Dihydroxy-3-methylbutanoate <=> 3-Methyl-2-oxobutanoic acid + H2O (R04441, EC 4.2.1.9). Catalysed by dihydroxy-acid dehydratase: ilvD (ACEP9W_16705).
- Pantetheine => Pantetheine 4'-phosphate. ATP + Pantetheine <=> ADP + Pantetheine 4'-phosphate (R02971, EC 2.7.1.33). Catalysed by type I pantothenate kinase: coaA.
- N-((R)-Pantothenoyl)-L-cysteine => (R)-4'-Phosphopantothenoyl-L-cysteine. ATP + N-((R)-Pantothenoyl)-L-cysteine <=> ADP + (R)-4'-Phosphopantothenoyl-L-cysteine (R04391, EC 2.7.1.33). Catalysed by type I pantothenate kinase: coaA.

This pathway is Pantothenate and CoA biosynthesis - Ensifer aridi.
KEGG pathway eaw00770
Class: Metabolism > Metabolism of cofactors and vitamins

## Modules complete in this genome
- Valine/isoleucine biosynthesis, pyruvate => valine / 2-oxobutanoate => isoleucine (M00019)
- Pyrimidine degradation, uracil => beta-alanine, thymine => 3-aminoisobutanoate (M00046)
- Coenzyme A biosynthesis, pantothenate => CoA (M00120)
